Iron-sulfur cluster biosynthesis in Yersinia pseudotuberculosis IP 32953

Class: Cofactor biosynthesis. Proteins placed by automatic annotation (unreviewed entries).

Member: cysteine desulfurase (EC 2.8.1.7). Genes: iscS (YPTB2859, Q667Y1)
  (sulfur carrier)-H + L-cysteine = (sulfur carrier)-SH + L-alanine [RHEA:43892]
